Pathway: Nitrogen metabolism - Natrinema versiforme
KEGG pathway nvr00910
Organism: Natrinema versiforme (Prokaryotes > Archaea > Methanobacteriota > Natrinema)
Derived from the reference map by orthology, which does not show that the pathway is active here.
Class: Metabolism > Energy metabolism

[Assimilatory nitrate reduction, nitrate => ammonia (module M00531, complete in this genome)]
1. Nitrate <=> Nitrite. Nitrite + Acceptor + H2O <=> Nitrate + Reduced acceptor (R00798, EC 1.7.99.-). Catalysed by nitrate reductase / nitrite oxidoreductase, alpha subunit: FEJ81_11190; nitrate reductase / nitrite oxidoreductase, beta subunit: FEJ81_11195; assimilatory nitrate reductase catalytic subunit: FEJ81_00760.
2. Nitrite => Ammonia. Ammonia + 2 H2O + 6 Oxidized ferredoxin <=> Nitrite + 6 Reduced ferredoxin + 6 H+ (R00790, EC 1.7.7.1). Catalysed by ferredoxin-nitrite reductase: FEJ81_00770, FEJ81_18040.

[Further reactions]
- Nitrite => Nitric oxide. Nitric oxide + H2O + Ferricytochrome c <=> Nitrite + Ferrocytochrome c + H+ (R00783, EC 1.7.2.1). Catalysed by nitrite reductase (NO-forming): nirK (FEJ81_03525).
- Nitrite => Nitric oxide. Nitric oxide + H2O + Oxidized azurin <=> Nitrite + Reduced azurin + H+ (R00785, EC 1.7.2.1). Catalysed by nitrite reductase (NO-forming): nirK.
- Nitric oxide => Nitrous oxide. 2 Nitric oxide + 2 Ferrocytochrome c + 2 H+ <=> Nitrous oxide + 2 Ferricytochrome c + H2O (R00294, EC 1.7.2.5). Catalysed by nitric oxide reductase subunit B: FEJ81_18150.
- Nitrate => Nitrite. Nitrate + Hydroquinone <=> Nitrite + Quinone + H2O (R09497, EC 1.7.5.1). Catalysed by nitrate reductase / nitrite oxidoreductase, alpha subunit: FEJ81_11190; nitrate reductase / nitrite oxidoreductase, beta subunit: FEJ81_11195.
- Ammonia => L-Glutamine. ATP + L-Glutamate + Ammonia <=> ADP + Orthophosphate + L-Glutamine (R00253, EC 6.3.1.2). Catalysed by glutamine synthetase: glnA (FEJ81_02395), glnA (FEJ81_05815), FEJ81_10300.
- L-Glutamine => L-Glutamate. 2 L-Glutamate + 2 Oxidized ferredoxin <=> L-Glutamine + 2-Oxoglutarate + 2 Reduced ferredoxin + 2 H+ (R00021, EC 1.4.7.1). Catalysed by glutamate synthase (ferredoxin): gltB (FEJ81_02705).
- L-Glutamate <=> Ammonia. L-Glutamate + NAD+ + H2O <=> 2-Oxoglutarate + Ammonia + NADH + H+ (R00243, EC 1.4.1.3). Catalysed by glutamate dehydrogenase (NAD(P)+): FEJ81_04020, FEJ81_05585, FEJ81_13430, FEJ81_14295.
- L-Glutamate <=> Ammonia. L-Glutamate + NADP+ + H2O <=> 2-Oxoglutarate + Ammonia + NADPH + H+ (R00248, EC 1.4.1.3). Catalysed by glutamate dehydrogenase (NAD(P)+): FEJ81_04020, FEJ81_05585, FEJ81_13430, FEJ81_14295.
- CO2 => HCO3-. HCO3- + H+ <=> CO2 + H2O (R10092, EC 4.2.1.1). Catalysed by carbonic anhydrase: FEJ81_17450.

[Other genes on the map]
- FEJ81_00765: MFS transporter [K02575]
- FEJ81_01075: NarK/NasA family nitrate transporter [K02575]

[Modules complete in this genome]
- Assimilatory nitrate reduction, nitrate => ammonia (M00531)
